# DEL2 targets

Organism: Arabidopsis thaliana
Source: PlantRegMap

Targets from ChIP-seq or literature (3):
E2F3 DEL1 E2F1

Transcription factor gene: AT5G14960
